One subsystem of EMBL GEMs Oceanibaculum pacificum MCCC 1A02656, a genome-scale metabolic model of Oceanibaculum pacificum MCCC 1A02656: 5 reactions and 2 genes.
The model file names no subsystems; reactions are grouped by the subsystem or pathway that their identifiers have in BiGG, VMH, KEGG or MetaCyc, so a group may be only a fragment of its pathway.

1. 3-hydroxyacyl-CoA dehydratase (3-hydroxyisobutyryl-CoA) (mitochondria), EC 4.2.1.17
   H2O + 2-Methylprop-2-enoyl-CoA -> (S)-3-Hydroxyisobutyryl-CoA  (cytosol)

2. 2 Methylprop 2 enoyl CoA  2 Methylbut 2 enoyl CoA, EC 4.2.1.17
   H2O + Trans-2-Methylbut-2-enoyl-CoA <-> (S)-3-Hydroxy-2-methylbutyryl-CoA  (cytosol)
   Genes: WP_084462744.1

3. 3 hydroxyacyl CoA dehydrogenase  2 Methylacetoacetyl CoA, EC 1.1.1.35
   Nicotinamide adenine dinucleotide + (S)-3-Hydroxy-2-methylbutyryl-CoA <-> H+ + Nicotinamide adenine dinucleotide - reduced + 2-Methyl-3-acetoacetyl-CoA  (cytosol)

4. 2-Methylacetyl-CoA thiolase, EC 2.3.1.9
   Coenzyme A + 2-Methyl-3-acetoacetyl-CoA -> Acetyl-CoA + Propanoyl-CoA  (cytosol)
   Genes: WP_067555693.1

5. 2-oxoisovalerate dehydrogenase (acylating; 3-methyl-2-oxopentanoate), EC 1.2.1.25
   (S)-3-Methyl-2-oxopentanoate + Coenzyme A + Nicotinamide adenine dinucleotide -> CO2 + Nicotinamide adenine dinucleotide - reduced + 2-Methylbutanoyl-CoA  (cytosol)

Genes: WP_084462744.1, WP_067555693.1

Subsystem: Valine, leucine and isoleucine degradation